Organism: Lotus japonicus
Source: MapMan bin assignment (PLAZA 5.0)

Genes assigned to this bin (8):
Lj1g0005399, Lj1g0008205, Lj1g0013483, Lj3g0000523, Lj4g0016440, Lj6g0022755, Lj6g0026771, LjContig00430g0007944

MapMan bin: Protein homeostasis > proteolysis > protease inhibitor activities > Cystatin protease inhibitor
Identifier: 19.4.6.5
Parent bin: Protein homeostasis > proteolysis > protease inhibitor activities
